Organism: Blautia hansenii DSM 20583. Proteins placed by automatic annotation (unreviewed entries).

Sub-pathway: L-serine from 3-phospho-D-glycerate
Step 1 of 3: phosphoglycerate dehydrogenase (EC 1.1.1.95); 2-oxoglutarate reductase (EC 1.1.1.399). Genes: BLAHAN_05546 (C9L827)
  (2R)-3-phosphoglycerate + NAD(+) = 3-phosphooxypyruvate + NADH + H(+) [RHEA:12641]
  (R)-2-hydroxyglutarate + NAD(+) = 2-oxoglutarate + NADH + H(+) [RHEA:49612]
Step 2 of 3: phosphoserine transaminase (EC 2.6.1.52). Genes: serC (BLAHAN_05545, C9L826)
  O-phospho-L-serine + 2-oxoglutarate = 3-phosphooxypyruvate + L-glutamate [RHEA:14329]
  4-(phosphooxy)-L-threonine + 2-oxoglutarate = (R)-3-hydroxy-2-oxo-4-phosphooxybutanoate + L-glutamate [RHEA:16573]

Pathway: L-serine biosynthesis (amino-acid biosynthesis) in Blautia hansenii DSM 20583.
